L-isoleucine biosynthesis in Modicisalibacter xianhensis

Class: Amino-acid biosynthesis. Proteins placed by automatic annotation (unreviewed entries).

Sub-pathway: 2-oxobutanoate from L-threonine
Step 1 of 1: threonine ammonia-lyase (EC 4.3.1.19). Genes: ilvA (SAMN04487959_10676, A0A1I3BA80)
  L-threonine = 2-oxobutanoate + NH4(+) [RHEA:22108]

Sub-pathway: L-isoleucine from 2-oxobutanoate
Step 1 of 4: acetolactate synthase (EC 2.2.1.6). Genes: SAMN04487959_1184 (A0A1I3FF71), SAMN04487959_1185 (A0A1I3FF74)
  2 pyruvate + H(+) = (2S)-2-acetolactate + CO2 [RHEA:25249]
Step 2 of 4: ketol-acid reductoisomerase (NADP(+)) (EC 1.1.1.86); ketol-acid reductoisomerase [NAD(P)(+)] (EC 1.1.1.383). Genes: ilvC (SAMN04487959_1182, A0A1I3FF37)
  (2R)-2,3-dihydroxy-3-methylbutanoate + NADP(+) = (2S)-2-acetolactate + NADPH + H(+) [RHEA:22068]
  (2R,3R)-2,3-dihydroxy-3-methylpentanoate + NADP(+) = (S)-2-ethyl-2-hydroxy-3-oxobutanoate + NADPH + H(+) [RHEA:13493]
Step 3 of 4: dihydroxy-acid dehydratase (EC 4.2.1.9). Genes: ilvD (SAMN04487959_10231, A0A1I2YN41)
  (2R)-2,3-dihydroxy-3-methylbutanoate = 3-methyl-2-oxobutanoate + H2O [RHEA:24809]
  (2R,3R)-2,3-dihydroxy-3-methylpentanoate = (S)-3-methyl-2-oxopentanoate + H2O [RHEA:27694]
Step 3 of 4: dihydroxy-acid dehydratase (EC 4.2.1.9). Genes: ilvD (SAMN04487959_101348, A0A1I2YBN6)
  (2R,3R)-2,3-dihydroxy-3-methylpentanoate = (S)-3-methyl-2-oxopentanoate + H2O [RHEA:27694]
  (2R)-2,3-dihydroxy-3-methylbutanoate = 3-methyl-2-oxobutanoate + H2O [RHEA:24809]
Step 4 of 4: branched-chain-amino-acid transaminase (EC 2.6.1.42). Genes: ilvE (SAMN04487959_10827, A0A1I3C775), SAMN04487959_12323 (A0A1I3FZH8)
  L-leucine + 2-oxoglutarate = 4-methyl-2-oxopentanoate + L-glutamate [RHEA:18321]
  L-valine + 2-oxoglutarate = 3-methyl-2-oxobutanoate + L-glutamate [RHEA:24813]
  L-isoleucine + 2-oxoglutarate = (S)-3-methyl-2-oxopentanoate + L-glutamate [RHEA:24801]
